Autophagy - yeast - Aspergillus chevalieri
KEGG pathway ache04138
Organism: Aspergillus chevalieri (Eukaryotes > Fungi > Ascomycetes > Eurotiomycetes)
The steps and any description are KEGG's general ones. This genome's genes are matched to them by orthology.
Only part of this genome's gene assignments is listed here.
Class: Cellular Processes > Transport and catabolism

Interactions and regulation (reference wiring, genes placed by orthology)
  RAS1/RAS2 activates PKA1/PKA2.
  PKA1/PKA2 indirectly inhibits ATG1 and ATG13 by phosphorylation.
  ATG13 activates ATG9 and ATG1.
  ATG1 activates ATG9 and ATG2 by phosphorylation.
  ATG2 activates ATG9 and ATG18.
  ATG9 binds ATG11.
  ATG9 activates ATG18.
  ACHE_20842S [RAPTOR] binds TOR1_1/TOR1_2.
  LST8 binds TOR1_1/TOR1_2.
  The complex of ATG1 + SNF1 + ACHE_11152A [SAK1] activates SNF1 by phosphorylation.
  SNF1 indirectly activates ATG1.
  ARP2_2 group (ARP2_2, ARP3, ARC19, ARC18, ARC1_1, ACHE_21039S [ARPC5]) activates ATG11.
  LCB1/LCB2 inhibits the complex of ACHE_20842S [RAPTOR] + TOR1_1/TOR1_2 + LST8.
  The complex of ACHE_20842S [RAPTOR] + TOR1_1/TOR1_2 + LST8 activates ACHE_11089A [SCH9] by phosphorylation.
  The complex of ACHE_20842S [RAPTOR] + TOR1_1/TOR1_2 + LST8 inhibits ATG13 by phosphorylation.
  ACHE_11089A [SCH9] inhibits MPK1 and RIM15.
  MPK1 inhibits PKA1/PKA2 by phosphorylation.
  The complex of ACHE_20347S [EIF2AK4] + ACHE_20842S [RAPTOR] + TOR1_1/TOR1_2 + LST8 inhibits ACHE_20347S [EIF2AK4] by phosphorylation.
  ACHE_60144A [PPP2C] indirectly inhibits ATG1 by dephosphorylation.
  ATG6 binds VPS34.
  VPS34 activates 1-Phosphatidyl-D-myo-inositol by phosphorylation.
  ACHE_41146S [IPMK] indirectly inhibits 1-Phosphatidyl-1D-myo-inositol 3-phosphate.
  1-Phosphatidyl-1D-myo-inositol 3-phosphate activates ATG18.
  VPS15 activates VPS34.
  ACHE_11000S [MTMR6_7_8] activates 1-Phosphatidyl-1D-myo-inositol 3-phosphate by dephosphorylation.
  ACHE_51154A [IP6K] indirectly inhibits 1-Phosphatidyl-1D-myo-inositol 3-phosphate.
  ATG7 activates ATG12 and ATG8.
  ATG5 binds ATG12.
  The complex of ATG12 + ATG5 indirectly activates ATG8.
  The complex of ATG12 + ATG5 activates ATG3.
  ATG3 activates ATG8.
  ATG4 activates ATG8.
  ATG4 inhibits the complex of Phosphatidylethanolamine + ATG8.

Genes
  LCB1 (ACHE_10438A): serine palmitoyltransferase component [K00654; EC 2.3.1.50]
  LCB2 (ACHE_30284S): serine palmitoyltransferase component [K00654; EC 2.3.1.50]
  VPS34 (ACHE_50569S): phosphatidylinositol (PI) 3-kinase [K00914; EC 2.7.1.137]
  ACHE_41146S: uncharacterized protein [K00915; EC 2.7.1.140, 2.7.1.151]
  PEP2 (ACHE_21120S): vacuolar protease A [K01381; EC 3.4.23.25]
  PKA1 (ACHE_40879S): camp-dependent protein kinase catalytic subunit [K04345; EC 2.7.11.11]
  PKA2 (ACHE_50550S): serine/threonine protein kinase, AGC [K04345; EC 2.7.11.11]
  ACHE_60144A: uncharacterized protein [K04382; EC 3.1.3.16]
  MPK1 (ACHE_10418S): mitogen-activated protein kinase [K04464; EC 2.7.11.24]
  ACHE_21039S: uncharacterized protein [K05754]
  ARC19 (ACHE_50831A): actin related protein 2/3 complex, subunit 4 [K05755]
  ARC18 (ACHE_51109S): actin related protein 2/3 complex, subunit 3 [K05756]
  ARC1_1 (ACHE_20450S): actin related protein 2/3 complex, subunit 1A/1B [K05757]
  SEC18 (ACHE_20278A): transport between ER and Golgi ATPase protein [K06027; EC 3.6.4.6]
  PHO85 (ACHE_60777A): negative regulator of the PHO system [K06655; EC 2.7.11.22]
  ATG22_1 (ACHE_31388S): MFS transporter, UMF1 family [K06902]
  ATG22_3 (ACHE_80242S): MFS transporter, UMF1 family [K06902]
  TOR1_1 (ACHE_40009A): phosphatidylinositol kinase-protein kinase tor1 [K07203; EC 2.7.11.1]
  TOR1_2 (ACHE_40135A): phosphatidylinositol kinase-related protein kinase Tor1 [K07203; EC 2.7.11.1]
  ACHE_20842S: uncharacterized protein [K07204]
  ACHE_51154A: uncharacterized protein [K07756; EC 2.7.4.21]
  RAS1 (ACHE_41111A): GTPase KRas [K07827]
  RAS2 (ACHE_50322S): GTPase KRas [K07827]
  ACHE_41231S: uncharacterized protein [K07897; EC 3.6.5.2]
  LST8 (ACHE_30927S): target of rapamycin complex subunit LST8 [K08266]
  ATG1 (ACHE_10633S): serine/threonine-protein kinase [K08269; EC 2.7.11.1]
  ATG11 (ACHE_21143A): autophagy-related protein 11 [K08330]
  ATG13 (ACHE_80422A): autophagy-related protein 13 [K08331]
  VPS15 (ACHE_60131S): serine/threonine-protein kinase [K08333; EC 2.7.11.1]
  ATG6 (ACHE_60597S): beclin [K08334]
  ATG12 (ACHE_80711S): ubiquitin-like protein ATG12 [K08336]
  ATG7 (ACHE_80232A): ubiquitin-like modifier-activating enzyme ATG7 [K08337]
  ATG5 (ACHE_11331A): autophagy-related protein 5 [K08339]
  ATG8 (ACHE_11267S): GABA(A) receptor-associated protein [K08341]
  ATG4 (ACHE_70559A): cysteine protease atg4 [K08342; EC 3.4.22.-]
  ATG3 (ACHE_21376S): ubiquitin-like-conjugating enzyme ATG3 [K08343]
  YKT6 (ACHE_60480S): synaptobrevin homolog YKT6 [K08516]
  SNF1 (ACHE_40511A): protein kinase [K12761; EC 2.7.11.1]
  RIM15 (ACHE_31354A): rim15, signal transduction response regulator [K12767; EC 2.7.11.36]
  SEC17 (ACHE_40825A): alpha-soluble NSF attachment protein [K15296]
  ACHE_20347S: uncharacterized protein [K16196; EC 2.7.11.1]
  ARP2_2 (ACHE_30448S): Arp2/3 complex subunit, actin nucleation center [K17260]
  ATG15 (ACHE_40600S): putative lipase Atg15 [K17900; EC 3.1.1.3]
  ATG2 (ACHE_10550S): autophagy-related protein 2 [K17906]
  ATG9 (ACHE_10433S): autophagy-related protein 9 [K17907]
  ATG18 (ACHE_41176A): autophagy-related protein 18 [K17908]
  ACHE_11000S: uncharacterized protein [K18083; EC 3.1.3.64, 3.1.3.95]
  ARP3 (ACHE_41163S): Arp2/3 complex subunit, actin nucleation center [K18584]
  ACHE_11089A: uncharacterized protein [K19800; EC 2.7.11.1]
  VPS8 (ACHE_11716S): vacuolar protein sorting-associated protein 8 [K20178]
  ACHE_20513S: uncharacterized protein [K20181]
  VAM6 (ACHE_60984S): Vam6/Vps39-like protein vacuolar protein sorting-associated protein 39 [K20183]
  VPS41 (ACHE_21093A): vacuolar protein sorting-associated protein 41 [K20184]
  MON1 (ACHE_80399S): vacuolar fusion protein MON1 [K20195]
  ACHE_11152A: uncharacterized protein [K21157; EC 2.7.11.1]
  ACHE_21433S: uncharacterized protein [K21197]
